Organism: Manihot esculenta
Source: MapMan bin assignment (MapMan store resource 540)

Genes assigned to this bin (43):
LOC110600068, LOC110600375, LOC110603144, LOC110603192, LOC110603489, LOC110604127, LOC110604522, LOC110604808, LOC110605530, LOC110605654, LOC110605904, LOC110606942, LOC110609848, LOC110610032, LOC110612938, LOC110613178, LOC110614334, LOC110614424, LOC110614744, LOC110615448, LOC110616539, LOC110616631, LOC110617582, LOC110618750, LOC110620024,
LOC110620096, LOC110620354, LOC110622472, LOC110623012, LOC110623694, LOC110624383, LOC110625901, LOC110625970, LOC110626151, LOC110627762, LOC110627822, LOC110628783, LOC110629350, LOC110629622, LOC110629724, LOC110629958, LOC110631059, manes.03g111600

MapMan bin: RNA biosynthesis > transcriptional regulation > C2C2 transcription factor superfamily > transcription factor (DOF)
Identifier: 15.5.1.5
Parent bin: RNA biosynthesis > transcriptional regulation > C2C2 transcription factor superfamily
